beta-Lactam resistance - Verrucomicrobium sp. GAS474
KEGG pathway veg01501
Organism: Verrucomicrobium sp. GAS474 (Prokaryotes > Bacteria > Verrucomicrobiota > Verrucomicrobium)
Genes are placed on KEGG's reference pathway by orthology. The organism may not use every step.
Class: Human Diseases > Drug resistance: antimicrobial

Interactions and regulation (reference wiring, genes placed by orthology):
Key: -> activation, -| inhibition, => induced expression, =| repressed expression, --- binding, -+- dissociation, ..> indirect effect, -/- lost interaction, ... state change.
SAMN05444156_0548 [oxa] -| beta-Lactam antibiotics
beta-Lactam antibiotics -| SAMN05444156_1821 [mrcA]; SAMN05444156_1048 [mrdA]/SAMN05444156_2820 [mrdA]; SAMN05444156_3089 [ftsI]; the complex of SAMN05444156_1419 [acrB]/SAMN05444156_2597 [acrB] + SAMN05444156_1420 [acrA] + SAMN05444156_0396 [tolC] group (SAMN05444156_0396 [tolC], SAMN05444156_0579 [tolC], SAMN05444156_1592 [tolC], SAMN05444156_1418 [oprM])
beta-Lactam antibiotics -> SAMN05444156_2653 [oppA] group (SAMN05444156_2653 [oppA], SAMN05444156_2890 [oppA], SAMN05444156_2652 [oppB], SAMN05444156_2889 [oppB], SAMN05444156_2651 [oppC], SAMN05444156_2888 [oppC]) (indirect effect)
beta-Lactam antibiotics -> SAMN05444156_0266 [blaR1]
SAMN05444156_0266 [blaR1] -| SAMN05444156_0025 [blaI] group (SAMN05444156_0025 [blaI], SAMN05444156_0267 [blaI], SAMN05444156_0590 [blaI], SAMN05444156_2756 [blaI])
SAMN05444156_2653 [oppA] group -> SAMN05444156_2025 [nagZ] (indirect effect)
SAMN05444156_2025 [nagZ] -| SAMN05444156_0025 [blaI] group (indirect effect)

Genes:
SAMN05444156_2025: beta-N-acetylhexosaminidase [K01207; EC 3.2.1.52]
SAMN05444156_2653: oligopeptide transport system substrate-binding protein [K15580]
SAMN05444156_2890: oligopeptide transport system substrate-binding protein [K15580]
SAMN05444156_2652: oligopeptide transport system permease protein [K15581]
SAMN05444156_2889: oligopeptide transport system permease protein [K15581]
SAMN05444156_2651: peptide/nickel transport system permease protein/oligopeptide transport system permease protein [K15582]
SAMN05444156_2888: oligopeptide transport system permease protein [K15582]
SAMN05444156_0266: Ankyrin repeat-containing protein [K02172]
SAMN05444156_0025: BlaI family transcriptional regulator, penicillinase repressor [K02171]
SAMN05444156_0267: Predicted transcriptional regulator [K02171]
SAMN05444156_0590: Predicted transcriptional regulator [K02171]
SAMN05444156_2756: Predicted transcriptional regulator [K02171]
SAMN05444156_1420: membrane fusion protein, multidrug efflux system [K03585]
SAMN05444156_1419: multidrug efflux pump [K18138]
SAMN05444156_2597: hydrophobic/amphiphilic exporter-1, HAE1 family [K18138]
SAMN05444156_1418: outer membrane protein, multidrug efflux system [K18139]
SAMN05444156_0396: Outer membrane protein TolC [K12340]
SAMN05444156_0579: Outer membrane protein TolC [K12340]
SAMN05444156_1592: Outer membrane protein TolC [K12340]
SAMN05444156_1821: penicillin-binding protein 1A [K05366; EC 2.4.99.28, 3.4.16.4]
SAMN05444156_1048: peptidoglycan glycosyltransferase/cell elongation-specific peptidoglycan D,D-transpeptidase [K05515; EC 3.4.16.4]
SAMN05444156_2820: penicillin-binding protein 2 [K05515; EC 3.4.16.4]
SAMN05444156_3089: cell division protein FtsI (penicillin-binding protein 3)/stage V sporulation protein D (sporulation-specific penicillin-binding protein) [K03587; EC 3.4.16.4]
SAMN05444156_0548: beta-lactamase class D [K17838; EC 3.5.2.6]
